Organism: Microbacterium oxydans. Proteins placed by automatic annotation (unreviewed entries).

Member: 3-hydroxyisobutyrate dehydrogenase (EC 1.1.1.31). Genes: mmsB (RS83_00422, A0A0F0LEB4)
  3-hydroxy-2-methylpropanoate + NAD(+) = 2-methyl-3-oxopropanoate + NADH + H(+) [RHEA:17681]

Pathway: L-valine degradation (amino-acid degradation) in Microbacterium oxydans.
